Starch and sucrose metabolism in Mycobacterium gordonae DSM 44160
Subsystem of EMBL GEMs Mycobacterium gordonae DSM 44160, a genome-scale metabolic model of Mycobacterium gordonae DSM 44160. It holds 3 reactions and 3 genes.
The model file names no subsystems; reactions are grouped by the subsystem or pathway that their identifiers have in BiGG, VMH, KEGG or MetaCyc, so a group may be only a fragment of its pathway.

reaction | equation | compartment | EC | gene rule | PMID
Beta-glucosidase | H2O + Cellobiose → 2 D-Glucose | cytosol | 3.2.1.74 | WP_083271132.1 | -
Alpha glucosidase | H2O + Maltose → 2 D-Glucose | cytosol | 3.2.1.20 | WP_069435069.1 | -
Maltose phosphorylase | Maltose + Phosphate → D-Glucose + Beta D Glucose 1 phosphate | cytosol | 2.4.1.8 | WP_085088756.1 | -